A KEGG organism pathway
Organism: Colwellia psychrerythraea (Prokaryotes > Bacteria > other Gammaproteobacteria > Colwellia)
Derived from the reference map by orthology, which does not show that the pathway is active here.

Reaction sequence 1 (genes listed for only part of it)
(1) L-Lysine => 5-Aminopentanamide. Reaction R00449. No gene is listed for this step.
(2) 5-Aminopentanamide => 5-Aminopentanoate. Reaction R02273. No gene is listed for this step.
(3) 5-Aminopentanoate <=> 5-Oxopentanoate. 5-Aminopentanoate + 2-Oxoglutarate <=> 5-Oxopentanoate + L-Glutamate (R02274, EC 2.6.1.48). Catalysed by 4-aminobutyrate aminotransferase / (S)-3-amino-2-methylpropionate transaminase / 5-aminovalerate transaminase: gabT (CPS_4664).
(4) 5-Oxopentanoate <=> Glutarate. 5-Oxopentanoate + NAD+ + H2O <=> Glutarate + NADH + H+ (R02401, EC 1.2.1.20). Catalysed by succinate-semialdehyde dehydrogenase / glutarate-semialdehyde dehydrogenase: gabD1 (CPS_2023), gabD2 (CPS_4665).
(5) Glutarate + 2-Oxoglutarate => (S)-2-Hydroxyglutarate + Succinate. Glutarate + 2-Oxoglutarate + Oxygen <=> (S)-2-Hydroxyglutarate + Succinate + CO2 (R12216, EC 1.14.11.64). Catalysed by glutarate dioxygenase: CPS_4661.
(6) (S)-2-Hydroxyglutarate => 2-Oxoglutarate. (S)-2-Hydroxyglutarate + Quinone <=> 2-Oxoglutarate + Hydroquinone (R12217, EC 1.1.5.13). Catalysed by (S)-2-hydroxyglutarate dehydrogenase: CPS_4660.
(7) From the product of step 4: Glutarate => Glutaryl-CoA. Reaction R13035. No gene is listed for this step.
(8) Glutaryl-CoA => Crotonoyl-CoA. Glutaryl-CoA + Electron-transferring flavoprotein <=> Crotonoyl-CoA + Reduced electron-transferring flavoprotein + CO2 (R02488, EC 1.3.8.6). Catalysed by glutaryl-CoA dehydrogenase: gcdH (CPS_4667).
(9) Crotonoyl-CoA => (S)-3-Hydroxybutanoyl-CoA. (S)-3-Hydroxybutanoyl-CoA <=> Crotonoyl-CoA + H2O (R03026, EC 4.2.1.17). Catalysed by 3-hydroxyacyl-CoA dehydrogenase / enoyl-CoA hydratase / 3-hydroxybutyryl-CoA epimerase: fadJ (CPS_3156); 3-hydroxyacyl-CoA dehydrogenase / enoyl-CoA hydratase / 3-hydroxybutyryl-CoA epimerase / enoyl-CoA isomerase: fadB (CPS_0393).
(10) (S)-3-Hydroxybutanoyl-CoA <=> Acetoacetyl-CoA. (S)-3-Hydroxybutanoyl-CoA + NAD+ <=> Acetoacetyl-CoA + NADH + H+ (R01975, EC 1.1.1.35). Catalysed by 3-hydroxyacyl-CoA dehydrogenase / enoyl-CoA hydratase / 3-hydroxybutyryl-CoA epimerase: fadJ; 3-hydroxyacyl-CoA dehydrogenase / enoyl-CoA hydratase / 3-hydroxybutyryl-CoA epimerase / enoyl-CoA isomerase: fadB.
(11) Acetoacetyl-CoA => Acetyl-CoA. 2 Acetyl-CoA <=> CoA + Acetoacetyl-CoA (R00238, EC 2.3.1.9). Catalysed by acetyl-CoA C-acetyltransferase: CPS_1605, CPS_2626.

Further reactions
  (R)-2-Hydroxyglutarate <=> 2-Oxoglutarate (R13036, EC 1.1.-.-). Catalysed by (R)-2-hydroxyglutarate dehydrogenase: CPS_2998.
  [Dihydrolipoyllysine-residue succinyltransferase] S-glutaryldihydrolipoyllysine => Glutaryl-CoA. Glutaryl-CoA + Enzyme N6-(dihydrolipoyl)lysine <=> CoA + [Dihydrolipoyllysine-residue succinyltransferase] S-glutaryldihydrolipoyllysine (R02571, EC 2.3.1.61). Catalysed by 2-oxoglutarate dehydrogenase E2 component (dihydrolipoamide succinyltransferase): sucB (CPS_2220).
  Enzyme N6-(dihydrolipoyl)lysine => Enzyme N6-(lipoyl)lysine. Enzyme N6-(dihydrolipoyl)lysine + NAD+ <=> Enzyme N6-(lipoyl)lysine + NADH + H+ (R07618, EC 1.8.1.4). Catalysed by dihydrolipoyl dehydrogenase: CPS_0826, lpdA (CPS_4805).
  4-Trimethylammoniobutanal => 4-Trimethylammoniobutanoate. 4-Trimethylammoniobutanal + NAD+ + H2O <=> 4-Trimethylammoniobutanoate + NADH + H+ (R03283, EC 1.2.1.3). Catalysed by aldehyde dehydrogenase (NAD+): CPS_0387, CPS_4669.

The pathway described above: Lysine degradation - Colwellia psychrerythraea
KEGG pathway cps00310
Class: Metabolism > Amino acid metabolism
